RNA processing > spliceosome-mediated pre-mRNA splicing > U2-type major spliceosome > U2 snRNP complex > component *(U2B)
Solanum tuberosum, MapMan bin assignment (Mercator4 v7, UniTato)

Identifier: 15.1.1.2.2
Parent bin: RNA processing > spliceosome-mediated pre-mRNA splicing > U2-type major spliceosome > U2 snRNP complex

Genes assigned to this bin (1):
- Soltu.DM.06G032680
